Phospholipid metabolism in Candidatus Liberibacter solanacearum

Class: Lipid metabolism. Proteins placed by automatic annotation (unreviewed entries).

Member: acyl phosphate:glycerol-3-phosphate acyltransferase (EC 2.3.1.275). Genes: plsY (DJ66_0010, A0A095BGB8)
  an acyl phosphate + sn-glycerol 3-phosphate = a 1-acyl-sn-glycero-3-phosphate + phosphate [RHEA:34075]
Member: phosphate acyltransferase (EC 2.3.1.274). Genes: plsX (DJ66_0042, A0A0F4VP38)
  a fatty acyl-[ACP] + phosphate = an acyl phosphate + holo-[ACP] [RHEA:42292]
